Pathway: beta-Lactam resistance - Actinomadura citrea
KEGG pathway acir01501
Organism: Actinomadura citrea (Prokaryotes > Bacteria > Actinomycetota > Actinomadura)
Genes are placed on KEGG's reference pathway by orthology. The organism may not use every step.
Class: Human Diseases > Drug resistance: antimicrobial

[Interactions and regulation (reference wiring, genes placed by orthology)]
* blaOXA inhibits beta-Lactam antibiotics.
* beta-Lactam antibiotics inhibits mrdA and OG979_03885 [ftsI].
* beta-Lactam antibiotics indirectly activates OG979_33420 [oppA] group (OG979_33420 [oppA], OG979_42090 [oppA], OG979_42085 [oppB], OG979_42080 [oppC], OG979_17250 [oppD], OG979_40375 [oppD], OG979_42075 [oppD], OG979_17245 [oppF], OG979_40380 [oppF], OG979_42070 [oppF]).
* OG979_33420 [oppA] group indirectly activates OG979_05990 [nagZ]/OG979_24285 [nagZ]/OG979_39290 [nagZ].
* bla/OG979_11255 [penP] inhibits beta-Lactam antibiotics.

[Genes]
* OG979_05990: glycoside hydrolase family 3 protein [K01207; EC 3.2.1.52]
* OG979_24285: glycoside hydrolase family 3 protein [K01207; EC 3.2.1.52]
* OG979_39290: glycoside hydrolase family 3 protein [K01207; EC 3.2.1.52]
* OG979_03885: penicillin-binding transpeptidase domain-containing protein [K03587; EC 3.4.16.4]
* mrdA (OG979_29015): penicillin-binding protein 2 [K05515; EC 3.4.16.4]
* OG979_17245: ATP-binding cassette domain-containing protein [K10823]
* OG979_40380: ATP-binding cassette domain-containing protein [K10823]
* OG979_42070: dipeptide ABC transporter ATP-binding protein [K10823]
* OG979_33420: ABC transporter substrate-binding protein [K15580]
* OG979_42090: ABC transporter substrate-binding protein [K15580]
* OG979_42085: ABC transporter permease [K15581]
* OG979_42080: ABC transporter permease [K15582]
* OG979_17250: ABC transporter ATP-binding protein [K15583]
* OG979_40375: ABC transporter ATP-binding protein [K15583]
* OG979_42075: ABC transporter ATP-binding protein [K15583]
* bla (OG979_11240): class A beta-lactamase [K17836; EC 3.5.2.6]
* OG979_11255: class A beta-lactamase-related serine hydrolase [K17836; EC 3.5.2.6]
* bla (OG979_27120): class A beta-lactamase [K17836; EC 3.5.2.6]
* bla (OG979_36935): class A beta-lactamase [K17836; EC 3.5.2.6]
* blaOXA (OG979_14180): class D beta-lactamase [K17838; EC 3.5.2.6]

[Modules complete in this genome]
* beta-Lactam resistance, Bla system (M00627)
